Organism: Thioalkalivibrio nitratireducens DSM 14787, genome GCF_000321415.2 (Gammaproteobacteria); 4 of 6 orthologous groups of one pathway present.

- PpsA, Phosphoenolpyruvate synthase/pyruvate phosphate dikinase (COG0574; EC 2.7.9.1;EC 2.7.9.2): TVNIR_RS05570 (WP_043739424.1, 877 aa), TVNIR_RS16880 (WP_015260285.1, 784 aa), TVNIR_RS17915 (WP_015260498.1, 421 aa)
- PckG, Phosphoenolpyruvate carboxykinase, GTP-dependent (COG1274; EC 4.1.1.32): TVNIR_RS00500 (WP_015256978.1, 613 aa)
- Fbp, Fructose-1,6-bisphosphatase (COG0158; EC 3.1.3.11): TVNIR_RS07075 (WP_015258309.1, 340 aa), TVNIR_RS17875 (WP_015260490.1, 337 aa)
- SuhB, Archaeal fructose-1,6-bisphosphatase (COG0483; EC 3.1.3.11): TVNIR_RS01185 (WP_015257117.1, 268 aa), TVNIR_RS10575 (WP_015259027.1, 268 aa)
Not found in this genome: PckA (COG1866), FbpC (COG3855)

Pathway or system: Gluconeogenesis.
